Lipoprotein biosynthesis (signal peptide cleavage) in Oceanithermus profundus DSM 14977

Class: Protein modification. Proteins placed by automatic annotation (unreviewed entries).

Other members. Genes: lspA (Ocepr_2125, E4U5A1)
